L-tryptophan biosynthesis in Heliocybe sulcata

Class: Amino-acid biosynthesis. Proteins placed by automatic annotation (unreviewed entries).

Sub-pathway: L-tryptophan from chorismate
Step 4 of 5: indole-3-glycerol-phosphate synthase (EC 4.1.1.48); phosphoribosylanthranilate isomerase (EC 5.3.1.24); anthranilate synthase (EC 4.1.3.27). Genes: OE88DRAFT_1708673 (A0A5C3MMI9)
  1-(2-carboxyphenylamino)-1-deoxy-D-ribulose 5-phosphate + H(+) = (1S,2R)-1-C-(indol-3-yl)glycerol 3-phosphate + CO2 + H2O [RHEA:23476]
  N-(5-phospho-beta-D-ribosyl)anthranilate = 1-(2-carboxyphenylamino)-1-deoxy-D-ribulose 5-phosphate [RHEA:21540]
  chorismate + L-glutamine = anthranilate + pyruvate + L-glutamate + H(+) [RHEA:21732]
Step 4 of 5: indole-3-glycerol-phosphate synthase (EC 4.1.1.48); anthranilate synthase (EC 4.1.3.27). Genes: OE88DRAFT_1694958 (A0A5C3N9B4)
  1-(2-carboxyphenylamino)-1-deoxy-D-ribulose 5-phosphate + H(+) = (1S,2R)-1-C-(indol-3-yl)glycerol 3-phosphate + CO2 + H2O [RHEA:23476]
  chorismate + L-glutamine = anthranilate + pyruvate + L-glutamate + H(+) [RHEA:21732]
Step 5 of 5: tryptophan synthase (EC 4.2.1.20). Genes: OE88DRAFT_1653153 (A0A5C3NBP5)
  (1S,2R)-1-C-(indol-3-yl)glycerol 3-phosphate + L-serine = D-glyceraldehyde 3-phosphate + L-tryptophan + H2O [RHEA:10532]

Not placed at a step:
Other members. Genes: OE88DRAFT_1732492 (A0A5C3NEC0)
